FMN biosynthesis in Brevirhabdus pacifica

Class: Cofactor biosynthesis. Proteins placed by automatic annotation (unreviewed entries).

Sub-pathway: FMN from riboflavin (ATP route)
Step 1 of 1: riboflavin kinase (EC 2.7.1.26); FAD synthase (EC 2.7.7.2). Genes: BV394_05515 (A0A1U7DH00)
  riboflavin + ATP = FMN + ADP + H(+) [RHEA:14357]
  FMN + ATP + H(+) = FAD + diphosphate [RHEA:17237]
